Tricarboxylic acid cycle in Sporolactobacillus nakayamae

Class: Carbohydrate metabolism. Proteins placed by automatic annotation (unreviewed entries).

Sub-pathway: (S)-malate from fumarate
Step 1 of 1: fumarate hydratase (EC 4.2.1.2). Genes: fumC (SAMN02982927_01755, A0A1I2RVG7)
  (S)-malate = fumarate + H2O [RHEA:12460]

Sub-pathway: isocitrate from oxaloacetate
Step 1 of 2: citrate synthase (unknown stereospecificity) (EC 2.3.3.16); citrate (Si)-synthase (EC 2.3.3.1). Genes: SAMN02982927_01706 (A0A1I2RSU3)
  oxaloacetate + acetyl-CoA + H2O = citrate + CoA + H(+) [RHEA:16845]
Step 2 of 2: aconitate hydratase (EC 4.2.1.3). Genes: SAMN02982927_00301 (A0A1I2N7W3)
  citrate = D-threo-isocitrate [RHEA:10336]
